Exchange and demand reactions in Salinicoccus halodurans H3B36
Subsystem of EMBL GEMs Salinicoccus halodurans H3B36, a genome-scale metabolic model of Salinicoccus halodurans H3B36. It holds 165 reactions.

Boundary reactions, extracellular space, both ways: (R)-Propane-1,2-diol; (S)-Propane-1,2-diol; D-Glucose; H2O; 1,4-alpha-D-glucan; 2',3'-Cyclic AMP; 2',3'-Cyclic CMP; 2',3'-Cyclic GMP; 2',3'-Cyclic UMP; H+; 2 Hydroxymethyl phenol; 2-Phosphoglycolate; L-Leucine; 3'-AMP; 3'-cmp; 3'-GMP; L-alanine-D-glutamate-meso-2,6-diaminoheptanedioate; 3'-UMP; L-Alanine; Chloride; L-Arabinose; L Arabinitol; 4-Aminobutanoate; Acetaldehyde; N-Acetyl-D-glucosamine; Choline; N-Acetylmuramate; Phosphate; Riboflavin; Adenosine; Ammonium; 2-Oxoglutarate; L-Malate; D-Alanyl-D-alanine; D-Alanine; Glycine; L-Arginine; Cys-Gly; Maltose; Maltotriose; N-Acetyl-D-glucosamine(anhydrous)N-Acetylmuramic acid; D Arabinose; Fe3+; Arbutin; L-Lysine; Ornithine; L-Aspartate; Potassium; L-Proline; Cellobiose; Methanol; Alpha Methyl D glucoside; Beta Methylglucoside; R R 2 3 Butanediol; Butanesulfonate; Benzoate; Calcium; 1,5-Diaminopentane; Cellulose (n=4 repeating units); Citrate; Magnesium; Mn2+; Co2+; Zinc; Succinate; CO2; L-Carnitine; Cu2+; Cu+; O2; L-Glutamate; Cytidine; Diacetyl; Deoxycytidine; D-Lactate; Deoxyribose; D-Serine; Celluose (n=500 repeating units, beta-1,4 glc); Hexadecanoate (n-C16:0); Ethanolamine; Fe2+; D-Fructose; Fumarate; D-Galactonate; Galactitol; D-Glucosamine; Reduced glutathione; D-Gluconate; D Gluconate; D-Glucuronate; Beta-1,3/1,4-glucan (Barley, n=1500, Glc beta1->3,4 Glc); Beta-1,3/1,4-glucan (Barley, n=6, Glc beta1->3,4 Glc); Beta-1,3/1,4-glucan (Barley, n=4, Glc beta1->3,4 Glc); Glycerol 3-phosphate; D-Glyceraldehyde; Glycine betaine; Glycolate; Glycerol; Guanosine; Oxidized glutathione; Hydrogen peroxide; Guanine; Hydrogen sulfide; 3-hydroxycinnamic acid; Hexanesulfonate; L-Histidine; 4-Hydroxyphenylacetate; Hydroquinone; Hypoxanthine; Taurine; Isocitrate; Indole 3 acetaldehyde; L-Isoleucine; Indole; Myo-Inositol; L-Lactate; D-Malate; D-Mannose; Two linked disacharide pentapeptide murein units (uncrosslinked, middle of chain); Two disacharide linked murein units, pentapeptide crosslinked tetrapeptide (A2pm->D-ala) (middle of chain); Two disacharide linked murein units, pentapeptide corsslinked tripeptide (A2pm->A2pm) (middle of chain); Three linked disacharide pentapeptide murein units (uncrosslinked, middle of chain); Three disacharide linked murein units (pentapeptide crosslinked tetrapeptide (A2pm->D-ala) tetrapeptide corsslinked tetrapeptide (A2pm->D-ala)) (middle of chain); Melibiose; L-Methionine; L Methionine S oxide; L methionine R oxide; D-Mannitol; Molybdate; Undecaprenyl-diphospho-N-acetylmuramoyl-(N-acetylglucosamine)-L-ala-D-glu-meso-2,6-diaminopimeloyl-D-ala-D-ala; Undecaprenyl diphosphate; Methanesulfonate; Nitrite; Nitrate; Nitric oxide; Uridine; (R)-Pantothenate; Propionate (n-C3:0); L-Prolinylglycine; Pullulan (n=1200 repeat units, alpha-1,4 and alph-1,6 bounds); Sulfate; Urate; L-Valine; Raffinose; Ribitol; Spermidine; Urea; D-Ribose; Salicin; D-Sorbitol.

Boundary reactions, extracellular space, both ways: Shikimate; Sulfur; Sucrose; L-tartrate; Thymidine; Trehalose; Tetradecenoate (n-C14:1); Undecaprenyl phosphate; Uracil; Xanthine.

Boundary reactions, cytosol, leaves the system: 4-Hydroxy-benzyl alcohol; Bis-molybdopterin guanine dinucleotide; Heme O; 4-hydroxy-5-methyl-3(2H)-furanone; Siroheme.